# Efferocytosis - Drosophila melanogaster (fruit fly)
KEGG pathway dme04148
Organism: Drosophila melanogaster (fruit fly) (Eukaryotes > Animals > Insects > Diptera)
Genes are placed on KEGG's reference pathway by orthology. The organism may not use every step.
Class: Cellular Processes > Transport and catabolism

## Interactions and regulation (reference wiring, genes placed by orthology)
Key: -> activation, -| inhibition, => induced expression, =| repressed expression, --- binding, -+- dissociation, ..> indirect effect, -/- lost interaction, ... state change.
CG6938 ... Phosphatidylserine
CG32579 ... Phosphatidylserine
ATP8A/CG4301/CG9981 --- Cdc50
ATP8A/CG4301/CG9981 ... Phosphatidylserine
Calr --- LRP1
LRP1 --- ced-6
ced-6 -> Rac1 group (Rac1, Mtl, Rac2, RhoL)
drpr --- ced-6
hop phosphorylates rl
Dsor1 phosphorylates rl
rl => SERCA (indirect effect)
SERCA -| CaMKII (indirect effect)
CaMKII phosphorylates p38c/p38a/p38b
p38c/p38a/p38b phosphorylates MAPk-Ak2
Crk -> mbc (binding/association)
mbc -> Rac1 group
Ced-12 --- mbc
Rab5 --- Vps8 group (Vps8, Vps11, Vps16A, dor, car)
Mkp3 -| rl
NAD+ -> Sirt1
Sirt1 -> exd
Vps11 group (Vps11, Vps16A, dor, car, Vps39, lt) --- Rab7

## Genes
Fak (Dmel_CG10023): focal adhesion kinase, isoform D [K05725; EC 2.7.10.2]
Vps8 (Dmel_CG10144): vacuolar protein sorting 8 [K20178]
mbc (Dmel_CG10379): myoblast city, isoform B [K13708]
2R:complement(24202091..>24208203) CG11406 (Dmel_CG11406): uncharacterized protein, isoform B [K01052; EC 3.1.1.13]
ced-6 (Dmel_CG11804): ced-6, isoform C [K23285]
tgo (Dmel_CG11987): tango, isoform B [K09097]
car (Dmel_CG12230): carnation, isoform A [K20182]
rl (Dmel_CG12559): rolled, isoform C [K04371; EC 2.7.11.24]
whd (Dmel_CG12891): withered, isoform C [K08765; EC 2.3.1.21]
Mkp3 (Dmel_CG14080): Mitogen-activated protein kinase phosphatase 3, isoform D [K04459; EC 3.1.3.16, 3.1.3.48]
Decay (Dmel_CG14902): death executioner caspase related to Apopain/Yama [K04397; EC 3.4.22.60]
Dsor1 (Dmel_CG15793): downstream of raf1, isoform A [K04368; EC 2.7.12.2]
Crk (Dmel_CG1587): Crk oncogene, isoform A [K04438]
hop (Dmel_CG1594): hopscotch [K04447; EC 2.7.10.2]
Sk1 (Dmel_CG1747): sphingosine kinase 1, isoform A [K04718; EC 2.7.1.91]
lt (Dmel_CG18028): light, isoform F [K20184]
CaMKII (Dmel_CG18069): Calcium/calmodulin-dependent protein kinase II, isoform I [K04515; EC 2.7.11.17]
arg (Dmel_CG18104): arginase [K01476; EC 3.5.3.1]
CG18301 (Dmel_CG18301): uncharacterized protein [K01052; EC 3.1.1.13]
CG18858 (Dmel_CG18858): uncharacterized protein, isoform B [K06129; EC 3.1.1.5]
Kul (Dmel_CG1964): Kuzbanian-like, isoform B [K06704; EC 3.4.24.81]
drpr (Dmel_CG2086): draper, isoform B [K24068]
Rac1 (Dmel_CG2248): Rac1, isoform B [K04392]
MAPk-Ak2 (Dmel_CG3086): MAP kinase activated protein-kinase-2, isoform E [K04443; EC 2.7.11.1]
dor (Dmel_CG3093): deep orange [K20181]
CG31683 (Dmel_CG31683): uncharacterized protein, isoform B [K06129; EC 3.1.1.5]
Vps11 (Dmel_CG32350): vacuolar protein sorting 11 [K20179]
Sk2 (Dmel_CG32484): sphingosine kinase 2 [K04718; EC 2.7.1.91]
CG32579 (Dmel_CG32579): uncharacterized protein, isoform B [K26811]
LRP1 (Dmel_CG33087): LDL receptor protein 1, isoform F [K04550]
p38c (Dmel_CG33338): p38c MAP kinase [K04441; EC 2.7.11.24]
Rab5 (Dmel_CG3664): Rab5, isoform G [K07888]
SERCA (Dmel_CG3725): Sarco/endoplasmic reticulum Ca(2+)-ATPase, isoform B [K05853; EC 7.2.2.10]
csw (Dmel_CG3954): corkscrew, isoform A [K07293; EC 3.1.3.48]
Rab14 (Dmel_CG4212): Rab14, isoform A [K07881]
ATP8A (Dmel_CG42321): ATPase 8A, isoform G [K14802; EC 7.6.2.1]
CG4301 (Dmel_CG4301): uncharacterized protein, isoform B [K26934; EC 7.6.2.1]
sima (Dmel_CG45051): uncharacterized protein [K08268]
Sirt1 (Dmel_CG5216): sirtuin 1 [K11411; EC 2.3.1.286]
Ced-12 (Dmel_CG5336): Ced-12 [K12366]
p38a (Dmel_CG5475): p38a MAP kinase, isoform C [K04441; EC 2.7.11.24]
Mtl (Dmel_CG5588): Mig-2-like, isoform B [K04392]
Rab7 (Dmel_CG5915): Rab7, isoform B [K07897; EC 3.6.5.2]
CrebB (Dmel_CG6103): Cyclic-AMP response element binding protein B, isoform I [K05870]
Lip4 (Dmel_CG6113): lipase 4, isoform B [K01052; EC 3.1.1.13]
iPLA2-VIA (Dmel_CG6718): calcium-independent phospholipase A2 VIA, isoform A [K16343; EC 3.1.1.4]
CG6938 (Dmel_CG6938): uncharacterized protein, isoform C [K19499]
Vps39 (Dmel_CG7146): vacuolar protein sorting 39 [K20183]
kuz (Dmel_CG7147): kuzbanian, isoform C [K06704; EC 3.4.24.81]
RFeSP (Dmel_CG7361): rieske iron-sulfur protein, isoform D [K00411; EC 7.1.1.8]
p38b (Dmel_CG7393): p38b MAP kinase [K04441; EC 2.7.11.24]
Drice (Dmel_CG7788): death related ICE-like caspase [K04397; EC 3.4.22.60]
Tace (Dmel_CG7908): tace, isoform A [K06059; EC 3.4.24.86]
Vps16A (Dmel_CG8454): vacuolar protein sorting 16A [K20180]
Rac2 (Dmel_CG8556): Rac2, isoform B [K04392]
Odc2 (Dmel_CG8719): ornithine decarboxylase 2 [K01581; EC 4.1.1.17]
Odc1 (Dmel_CG8721): ornithine decarboxylase 1 [K01581; EC 4.1.1.17]
Lip3 (Dmel_CG8823): lipase 3 [K01052; EC 3.1.1.13]
exd (Dmel_CG8933): extradenticle, isoform D [K09355]
RhoL (Dmel_CG9366): Rho-like, isoform A [K04392]
Calr (Dmel_CG9429): calreticulin, isoform B [K08057]
Cdc50 (Dmel_CG9947): cell division cycle 50, isoform B [K26935]
CG9981 (Dmel_CG9981): uncharacterized protein, isoform B [K26934; EC 7.6.2.1]
